Path2Models BMID000000140961: Tryptophan metabolism
Organism: Burkholderia multivorans (strain ATCC 17616 / 249)
25 reactions and 53 genes.
The model assigns no subsystems; reactions are grouped by the KEGG pathway of their KEGG reaction, so a group may be only a fragment of its pathway. Arrows are two-way because the pipeline did not curate directions.

1. (S)-3-Hydroxybutanoyl-CoA hydro-lyase, EC 4.2.1.-, 4.2.1.116, 4.2.1.17, 4.2.1.55
   H2O + crotonoyl-CoA(4-) <-> (S)-3-hydroxybutanoyl-CoA(4-)  (intracellular)
   Genes: Bmul_0393 or Bmul_2850 or MetaCyc_GIYO_3393_MONOMER
   KEGG R03026

2. (S)-3-Hydroxybutanoyl-CoA:NAD+ oxidoreductase, EC 1.1.1.157, 1.1.1.211, 1.1.1.35
   H(+) + NADH(2-) + acetoacetyl-CoA(4-) <-> (S)-3-hydroxybutanoyl-CoA(4-) + NAD(+)  (intracellular)
   Genes: Bmul_0424 or Bmul_0579 or Bmul_1368 or Bmul_3590 or Bmul_4125 or Bmul_5066 or Bmul_5366
   KEGG R01975

3. 2-oxoadipate dehydrogenase complex, EC 1.2.1.52, 1.2.4.2, 1.8.1.4, 2.3.1.61
   CoA + 2-oxoadipate(2-) + NAD(+) <-> NADH(2-) + CO(2) + glutaryl-CoA(5-)  (intracellular)
   Genes: Bmul_1747
   KEGG R01933

4. Glutaryl-CoA:(acceptor) 2,3-oxidoreductase (decarboxylating), EC 1.3.8.6, 1.3.99.7
   CO(2) + crotonoyl-CoA(4-) + a reduced electron-transfer flavoprotein <-> Electron-transferring flavoprotein + glutaryl-CoA(5-)  (intracellular)
   Genes: Bmul_2570
   KEGG R02488

5. L-tryptophan:oxygen 2-oxidoreductase (decarboxylating), EC 1.13.12.3
   dioxygen + L-tryptophan zwitterion <-> CO(2) + H2O + indole-3-acetamide  (intracellular)
   KEGG R00679

6. Indole-3-acetamide amidohydrolase, EC 3.5.1.4
   H2O + indole-3-acetamide <-> NH4(+) + indole-3-acetate  (intracellular)
   Genes: Bmul_0183 or Bmul_4003 or Bmul_5086 or MetaCyc_GIYO_3428_MONOMER or MetaCyc_GIYO_4417_MONOMER or MetaCyc_GIYO_4498_MONOMER or MetaCyc_GIYO_3079_MONOMER
   KEGG R03096

7. Indole-3-acetaldehyde:NAD+ oxidoreductase, EC 1.2.1.3
   H2O + indole-3-acetaldehyde + NAD(+) <-> 2 H(+) + NADH(2-) + indole-3-acetate  (intracellular)
   Genes: Bmul_0132 or Bmul_0874 or Bmul_3451 or Bmul_6014 or Bmul_6123 or MetaCyc_GIYO_4928_MONOMER or MetaCyc_GIYO_5062_MONOMER or MetaCyc_GIYO_382_MONOMER or MetaCyc_GIYO_1735_MONOMER or MetaCyc_GIYO_2382_MONOMER or MetaCyc_GIYO_3131_MONOMER or MetaCyc_GIYO_5404_MONOMER or MetaCyc_GIYO_5452_MONOMER or MetaCyc_GIYO_5509_MONOMER
   KEGG R02678

8. 3-Indoleacetonitrile aminohydrolase, EC 3.5.5.1
   H(+) + indole-3-acetonitrile + 2 H2O <-> H(+) + NH4(+) + indole-3-acetate  (intracellular)
   Genes: Bmul_2644 or Bmul_2680 or MetaCyc_GIYO_558_MONOMER or MetaCyc_GIYO_594_MONOMER
   KEGG R03093

9. 5-Hydroxyindoleacetaldehyde:NAD+ oxidoreductase, EC 1.2.1.3
   2 H(+) + NADH(2-) + (5-hydroxyindol-3-yl)acetate <-> (5-hydroxyindol-3-yl)acetaldehyde + H2O + NAD(+)  (intracellular)
   Genes: Bmul_0132 or Bmul_0874 or Bmul_3451 or Bmul_6014 or Bmul_6123 or MetaCyc_GIYO_4928_MONOMER or MetaCyc_GIYO_5062_MONOMER or MetaCyc_GIYO_382_MONOMER or MetaCyc_GIYO_1735_MONOMER or MetaCyc_GIYO_2382_MONOMER or MetaCyc_GIYO_3131_MONOMER or MetaCyc_GIYO_5404_MONOMER or MetaCyc_GIYO_5452_MONOMER or MetaCyc_GIYO_5509_MONOMER
   KEGG R04903

10. 5-hydroxyindoleacetaldehyde:oxygen oxidoreductase, EC 1.2.3.1
   H(+) + (5-hydroxyindol-3-yl)acetate + hydrogen peroxide <-> (5-hydroxyindol-3-yl)acetaldehyde + H2O + dioxygen  (intracellular)
   Genes: Bmul_0132 or Bmul_0874 or Bmul_3451 or Bmul_6014 or Bmul_6123
   KEGG R04904

11. R02670, EC 1.11.1.21, 1.11.1.6
   2 H(+) + 2 hydrogen peroxide + 2 superoxide + Cinnavalininate <-> 2 3-hydroxyanthranilate + 4 dioxygen  (intracellular)
   Genes: Bmul_0006 or Bmul_2003 or Bmul_2660
   KEGG R02670

12. 3-Hydroxy-L-kynurenine hydrolase, EC 3.7.1.3
   H2O + 3-hydroxy-L-kynurenine zwitterion <-> H(+) + L-alanine zwitterion + 3-hydroxyanthranilate  (intracellular)
   Genes: Bmul_0719 or MetaCyc_GIYO_2539_MONOMER
   KEGG R02668

13. 3-Hydroxyanthranilate:oxygen 3,4-oxidoreductase (decyclizing), EC 1.13.11.6
   H(+) + cis,cis-2-amino-3-(3-oxoprop-1-enyl)but-2-enedioate <-> 3-hydroxyanthranilate + dioxygen  (intracellular)
   KEGG R02665

14. L-tryptophan:oxygen 2,3-oxidoreductase (decyclizing), EC 1.13.11.11, 1.13.11.52
   dioxygen + L-tryptophan zwitterion <-> N-formyl-L-kynurenine zwitterion  (intracellular)
   Genes: Bmul_0718
   KEGG R00678

15. N-Formyl-L-kynurenine amidohydrolase, EC 3.5.1.9
   H(+) + L-kynurenine zwitterion + formate <-> N-formyl-L-kynurenine zwitterion + H2O  (intracellular)
   Genes: Bmul_0720
   KEGG R01959

16. Formylkynurenine hydrolase, EC 3.7.1.3
   H(+) + N-formylanthranilate + L-alanine zwitterion <-> N-formyl-L-kynurenine zwitterion + H2O  (intracellular)
   Genes: Bmul_0719
   KEGG R03936

17. substrate,reduced-flaboprotein:oxygen oxidoreductase (RH-hydroxylating or -epoxidizing), EC 1.14.14.1
   H2O + an oxidized flavoprotein + 6-hydroxymelatonin <-> melatonin + a reduced flavoprotein + dioxygen  (intracellular)
   Genes: MetaCyc_GIYO_4818_MONOMER
   KEGG R03629

18. L-Kynurenine,NADPH:oxygen oxidoreductase (3-hydroxylating), EC 1.14.13.9
   H2O + NADP(+) + 3-hydroxy-L-kynurenine zwitterion <-> H(+) + L-kynurenine zwitterion + dioxygen + NADPH  (intracellular)
   KEGG R01960

19. L-Kynurenine hydrolase, EC 3.7.1.3
   H2O + L-kynurenine zwitterion <-> H(+) + anthranilate + L-alanine zwitterion  (intracellular)
   Genes: Bmul_0719 or MetaCyc_GIYO_2539_MONOMER
   KEGG R00987

20. N-Formylanthranilate amidohydrolase, EC 3.5.1.9
   H2O + N-formylanthranilate <-> H(+) + anthranilate + formate  (intracellular)
   Genes: Bmul_0720
   KEGG R00988

21. Aryl-formylamine amidohydrolase, EC 3.5.1.9
   H2O + 5-hydroxy-N-formylkynurenine <-> H(+) + 5-hydroxy-L-kynurenine + formate  (intracellular)
   Genes: Bmul_0720
   KEGG R04911

22. Indole-3-acetamide hydro-lyase, EC 4.2.1.84
   indole-3-acetamide <-> indole-3-acetonitrile + H2O  (intracellular)
   Genes: MetaCyc_GIYO_558_MONOMER
   KEGG R04020

23. Acetyl-CoA:acetyl-CoA C-acetyltransferase, EC 2.3.1.16, 2.3.1.9
   CoA + acetoacetyl-CoA(4-) <-> 2 acetyl-CoA(4-)  (intracellular)
   Genes: Bmul_0543 or Bmul_1370 or Bmul_1484 or Bmul_2462 or Bmul_2852 or Bmul_5347 or Bmul_5365
   KEGG R00238

24. R04293
   H2O + quinolinate(2-) <-> cis,cis-2-amino-3-(3-oxoprop-1-enyl)but-2-enedioate  (intracellular)
   KEGG R04293

25. indole-3-ethanol:NADP+ oxidoreductase, EC 1.1.1.-, 1.1.1.191, 1.1.1.2
   H(+) + indole-3-acetaldehyde + NADPH <-> tryptophol + NADP(+)  (intracellular)
   Genes: MetaCyc_GIYO_130_MONOMER
   KEGG R02680

Genes: Bmul_0424, Bmul_0579, Bmul_1368, Bmul_3590, Bmul_4125, Bmul_5066, Bmul_5366, Bmul_0393, Bmul_2850, MetaCyc_GIYO_3393_MONOMER, Bmul_0543, Bmul_1370, Bmul_1484, Bmul_2462, Bmul_2852, Bmul_5347, Bmul_5365, Bmul_2570, Bmul_0006, Bmul_2003, Bmul_2660, Bmul_0720, Bmul_1747, Bmul_0719, MetaCyc_GIYO_2539_MONOMER, Bmul_0718, Bmul_0132, Bmul_0874, Bmul_3451, Bmul_6014, Bmul_6123, MetaCyc_GIYO_4928_MONOMER, MetaCyc_GIYO_5062_MONOMER, MetaCyc_GIYO_382_MONOMER, MetaCyc_GIYO_1735_MONOMER, MetaCyc_GIYO_2382_MONOMER, MetaCyc_GIYO_3131_MONOMER, MetaCyc_GIYO_5404_MONOMER, MetaCyc_GIYO_5452_MONOMER, MetaCyc_GIYO_5509_MONOMER, Bmul_0183, Bmul_4003, Bmul_5086, MetaCyc_GIYO_3428_MONOMER, MetaCyc_GIYO_4417_MONOMER, MetaCyc_GIYO_4498_MONOMER, MetaCyc_GIYO_3079_MONOMER, Bmul_2644, Bmul_2680, MetaCyc_GIYO_558_MONOMER, MetaCyc_GIYO_594_MONOMER, MetaCyc_GIYO_130_MONOMER, MetaCyc_GIYO_4818_MONOMER